Translation factors in Rhodoferax ferrireducens T118 DSM 15236

Genome GCF_000013605.1 (Betaproteobacteria); 11 of 21 orthologous groups present.

- SUI1, Translation initiation factor 1 (eIF-1/SUI1) (COG0023): RFER_RS08895 (WP_011464054.1, 120 aa)
- TufA, Translation elongation factor EF-Tu, a GTPase (COG0050): RFER_RS18235 (WP_011465866.1, 396 aa), RFER_RS19295 (WP_011466060.1, 396 aa)
- Pth, Peptidyl-tRNA hydrolase (COG0193; EC 3.1.1.29): RFER_RS08415 (WP_041791741.1, 207 aa)
- PrfA, Protein chain release factor RF1 (COG0216): RFER_RS06425 (WP_011463582.1, 366 aa)
- Efp, Translation elongation factor P (EF-P)/translation initiation factor 5A (eIF-5A) (COG0231): RFER_RS11320 (WP_011464532.1, 184 aa)
- Tsf, Translation elongation factor EF-Ts (COG0264): RFER_RS10060 (WP_011464283.1, 307 aa)
- InfC, Translation initiation factor IF-3 (COG0290): RFER_RS06715 (WP_084795458.1, 193 aa)
- FusA, Translation elongation factor EF-G, a GTPase (COG0480): RFER_RS06955 (WP_011463684.1, 684 aa), RFER_RS19300 (WP_011466061.1, 700 aa)
- InfB, Translation initiation factor IF-2, a GTPase (COG0532): RFER_RS10790 (WP_011464426.1, 978 aa)
- PrfB, Protein chain release factor PrfB (COG1186): RFER_RS06970 (WP_011463687.1, 141 aa), RFER_RS13660 (WP_166485856.1, 367 aa)
- PrfC, Peptide chain release factor RF-3 (COG4108): RFER_RS03215 (WP_011462969.1, 543 aa)
Not found in this genome: InfA (COG0361), SUI2 (COG1093), GCD2 (COG1184), eRF1 (COG1503), GCD7 (COG1601), TIF6 (COG1976), EFB1 (COG2092), SelB (COG3276), TEF1 (COG5256), GCD11 (COG5257)
